7,8-dihydroneopterin triphosphate biosynthesis in Segetibacter aerophilus

Class: Cofactor biosynthesis. Proteins placed by automatic annotation (unreviewed entries).

Sub-pathway: 7,8-dihydroneopterin triphosphate from GTP
Step 1 of 1: GTP cyclohydrolase I (EC 3.5.4.16). Genes: folE (SAE01_17920, A0A512BBF6)
  GTP + H2O = 7,8-dihydroneopterin 3'-triphosphate + formate + H(+) [RHEA:17473]
